N-acetylmuramate degradation in Flavobacterium urumqiense

Class: Amino-sugar metabolism. Proteins placed by automatic annotation (unreviewed entries).

Member: N-acetylmuramic acid 6-phosphate etherase (EC 4.2.1.126). Genes: murQ (SAMN04488130_103251, A0A1H5VLD1)
  N-acetyl-D-muramate 6-phosphate + H2O = N-acetyl-D-glucosamine 6-phosphate + (R)-lactate [RHEA:26410]
